Dimethylallyl diphosphate biosynthesis in Natrarchaeobaculum aegyptiacum

Class: Isoprenoid biosynthesis. Proteins placed by automatic annotation (unreviewed entries).

Other members. Genes: B1756_03465 (A0A2Z2HPN7)
